Galactose metabolism in Candidatus Cryosericum terrychapinii

Class: Carbohydrate metabolism. Proteins placed by automatic annotation (unreviewed entries).

Member: galactokinase (EC 2.7.1.6). Genes: galK (SMC7_05735, A0A398CSX8)
  alpha-D-galactose + ATP = alpha-D-galactose 1-phosphate + ADP + H(+) [RHEA:13553]
Member: UDP-glucose--hexose-1-phosphate uridylyltransferase (EC 2.7.7.12). Genes: galT (SMC7_05740, A0A398D3J7)
  alpha-D-galactose 1-phosphate + UDP-alpha-D-glucose = alpha-D-glucose 1-phosphate + UDP-alpha-D-galactose [RHEA:13989]
Member: UDP-glucose 4-epimerase (EC 5.1.3.2). Genes: galE (SMC7_05745, A0A398CSR7)
  UDP-alpha-D-glucose = UDP-alpha-D-galactose [RHEA:22168]
